# Ribosome - Argopecten irradians (bay scallop)
KEGG pathway airr03010
Organism: Argopecten irradians (bay scallop) (Eukaryotes > Animals > other Protostomes > Mollusks)
Derived from the reference map by orthology, which does not show that the pathway is active here.
Class: Genetic Information Processing > Translation

[Genes]
* 138311397: small subunit ribosomal RNA [K01979]
* 138311398: small subunit ribosomal RNA [K01979]
* 138311399: small subunit ribosomal RNA [K01979]
* 138311400: small subunit ribosomal RNA [K01979]
* 138311401: small subunit ribosomal RNA [K01979]
* 138311402: small subunit ribosomal RNA [K01979]
* 138311403: small subunit ribosomal RNA [K01979]
* 138311405: small subunit ribosomal RNA [K01979]
* 138311406: small subunit ribosomal RNA [K01979]
* 138311407: small subunit ribosomal RNA [K01979]
* 138311409: small subunit ribosomal RNA [K01979]
* 138311410: small subunit ribosomal RNA [K01979]
* 138311411: small subunit ribosomal RNA [K01979]
* 138311647: small subunit ribosomal RNA [K01979]
* 138311648: small subunit ribosomal RNA [K01979]
* 138311932: small subunit ribosomal RNA [K01979]
* 138311933: small subunit ribosomal RNA [K01979]
* 138311934: small subunit ribosomal RNA [K01979]
* 138311935: small subunit ribosomal RNA [K01979]
* 138311936: small subunit ribosomal RNA [K01979]
* 138311937: small subunit ribosomal RNA [K01979]
* 138311938: small subunit ribosomal RNA [K01979]
* 138313373: small subunit ribosomal RNA [K01979]
* 138313374: small subunit ribosomal RNA [K01979]
* 138311412: large subunit ribosomal RNA [K01982]
* 138311413: large subunit ribosomal RNA [K01982]
* 138311414: large subunit ribosomal RNA [K01982]
* 138311416: large subunit ribosomal RNA [K01982]
* 138311418: large subunit ribosomal RNA [K01982]
* 138311419: large subunit ribosomal RNA [K01982]
* 138311420: large subunit ribosomal RNA [K01982]
* 138311421: large subunit ribosomal RNA [K01982]
* 138311422: large subunit ribosomal RNA [K01982]
* 138311423: large subunit ribosomal RNA [K01982]
* 138311424: large subunit ribosomal RNA [K01982]
* 138311643: large subunit ribosomal RNA [K01982]
* 138311644: large subunit ribosomal RNA [K01982]
* 138311939: large subunit ribosomal RNA [K01982]
* 138311942: large subunit ribosomal RNA [K01982]
* 138311943: large subunit ribosomal RNA [K01982]
* 138311944: large subunit ribosomal RNA [K01982]
* 138328594: 5S ribosomal RNA [K01981]
* 138328595: 5S ribosomal RNA [K01981]
* 138328596: 5S ribosomal RNA [K01981]
* 138328597: 5S ribosomal RNA [K01981]
* 138328598: 5S ribosomal RNA [K01981]
* 138328599: 5S ribosomal RNA [K01981]
* 138328600: 5S ribosomal RNA [K01981]
* 138328601: 5S ribosomal RNA [K01981]
* 138328602: 5S ribosomal RNA [K01981]
* 138328603: 5S ribosomal RNA [K01981]
* 138328604: 5S ribosomal RNA [K01981]
* 138328605: 5S ribosomal RNA [K01981]
* 138328606: 5S ribosomal RNA [K01981]
* 138328607: 5S ribosomal RNA [K01981]
* 138328608: 5S ribosomal RNA [K01981]
* 138328609: 5S ribosomal RNA [K01981]
* 138328611: 5S ribosomal RNA [K01981]
* 138328612: 5S ribosomal RNA [K01981]
* 138328613: 5S ribosomal RNA [K01981]
* 138328614: 5S ribosomal RNA [K01981]
* 138328615: 5S ribosomal RNA [K01981]
* 138328616: 5S ribosomal RNA [K01981]
* 138328617: 5S ribosomal RNA [K01981]
* 138328618: 5S ribosomal RNA [K01981]
* 138328619: 5S ribosomal RNA [K01981]
* 138328620: 5S ribosomal RNA [K01981]
* 138328621: 5S ribosomal RNA [K01981]
* 138328622: 5S ribosomal RNA [K01981]
* 138328623: 5S ribosomal RNA [K01981]
* 138328624: 5S ribosomal RNA [K01981]
* 138328625: 5S ribosomal RNA [K01981]
* 138328626: 5S ribosomal RNA [K01981]
* 138328627: 5S ribosomal RNA [K01981]
* 138328628: 5S ribosomal RNA [K01981]
* 138328629: 5S ribosomal RNA [K01981]
* 138328633: 5S ribosomal RNA [K01981]
* 138328644: 5S ribosomal RNA [K01981]
* 138328656: 5S ribosomal RNA [K01981]
* 138328667: 5S ribosomal RNA [K01981]
* 138328670: 5S ribosomal RNA [K01981]
* 138328671: 5S ribosomal RNA [K01981]
* 138328672: 5S ribosomal RNA [K01981]
* 138328674: 5S ribosomal RNA [K01981]
* 138328675: 5S ribosomal RNA [K01981]
* 138328676: 5S ribosomal RNA [K01981]
* 138328677: 5S ribosomal RNA [K01981]
* 138328678: 5S ribosomal RNA [K01981]
* 138328679: 5S ribosomal RNA [K01981]
* 138328680: 5S ribosomal RNA [K01981]
* 138328681: 5S ribosomal RNA [K01981]
* 138328682: 5S ribosomal RNA [K01981]
* 138328683: 5S ribosomal RNA [K01981]
* 138328684: 5S ribosomal RNA [K01981]
* 138328685: 5S ribosomal RNA [K01981]
* 138328686: 5S ribosomal RNA [K01981]
* 138328687: 5S ribosomal RNA [K01981]
* 138328688: 5S ribosomal RNA [K01981]
* 138328689: 5S ribosomal RNA [K01981]
* 138328690: 5S ribosomal RNA [K01981]
* 138328691: 5S ribosomal RNA [K01981]
* 138328692: 5S ribosomal RNA [K01981]
* 138328693: 5S ribosomal RNA [K01981]
* 138328694: 5S ribosomal RNA [K01981]
* 138328695: 5S ribosomal RNA [K01981]
* 138328696: 5S ribosomal RNA [K01981]
* 138328697: 5S ribosomal RNA [K01981]
* 138328698: 5S ribosomal RNA [K01981]
* 138328699: 5S ribosomal RNA [K01981]
* 138328700: 5S ribosomal RNA [K01981]
* 138328701: 5S ribosomal RNA [K01981]
* 138328702: 5S ribosomal RNA [K01981]
* 138328703: 5S ribosomal RNA [K01981]
* 138328704: 5S ribosomal RNA [K01981]
* 138328705: 5S ribosomal RNA [K01981]
* 138328706: 5S ribosomal RNA [K01981]
* 138328707: 5S ribosomal RNA [K01981]
* 138328708: 5S ribosomal RNA [K01981]
* 138328710: 5S ribosomal RNA [K01981]
* 138328711: 5S ribosomal RNA [K01981]
* 138328712: 5S ribosomal RNA [K01981]
* 138328713: 5S ribosomal RNA [K01981]
* 138311384: 5.8S ribosomal RNA [K01986]
* 138311385: 5.8S ribosomal RNA [K01986]
* 138311386: 5.8S ribosomal RNA [K01986]
* 138311387: 5.8S ribosomal RNA [K01986]
* 138311388: 5.8S ribosomal RNA [K01986]
* 138311389: 5.8S ribosomal RNA [K01986]
* 138311390: 5.8S ribosomal RNA [K01986]
* 138311391: 5.8S ribosomal RNA [K01986]
* 138311392: 5.8S ribosomal RNA [K01986]
* 138311394: 5.8S ribosomal RNA [K01986]
* 138311395: 5.8S ribosomal RNA [K01986]
* 138311396: 5.8S ribosomal RNA [K01986]
* 138311408: 5.8S ribosomal RNA [K01986]
* 138311417: 5.8S ribosomal RNA [K01986]
* 138311428: 5.8S ribosomal RNA [K01986]
* 138311642: 5.8S ribosomal RNA [K01986]
* 138311645: 5.8S ribosomal RNA [K01986]
* 138311928: 5.8S ribosomal RNA [K01986]
* 138311930: 5.8S ribosomal RNA [K01986]
* 138311931: 5.8S ribosomal RNA [K01986]
* 138311941: 5.8S ribosomal RNA [K01986]
* 138311947: 5.8S ribosomal RNA [K01986]
* 138311948: 5.8S ribosomal RNA [K01986]
* 138311949: 5.8S ribosomal RNA [K01986]
* 138313370: 5.8S ribosomal RNA [K01986]
* 138313372: 5.8S ribosomal RNA [K01986]
* 138322993: small ribosomal subunit protein uS2-like [K02998]
* 138323152: small ribosomal subunit protein uS5 [K02981]
* 138327397: small ribosomal subunit protein uS3 [K02985]
* 138328246: small ribosomal subunit protein eS1 [K02984]
* 138325924: small ribosomal subunit protein eS4-like [K02987]
* 138321488: small ribosomal subunit protein uS7 [K02989]
* 138333785: small ribosomal subunit protein eS6-like [K02991]
* 138325053: small ribosomal subunit protein eS7-like [K02993]
* 138308865: small ribosomal subunit protein eS8-like [K02995]
* 138313285: LOW QUALITY PROTEIN: small ribosomal subunit protein uS4-like [K02997]
* 138322869: small ribosomal subunit protein uS4 [K02997]
* 138330422: small ribosomal subunit protein eS10-like [K02947]
* 138329341: small ribosomal subunit protein uS17-like [K02949]
* 138325786: small ribosomal subunit protein eS12-like [K02951]
* 138330271: small ribosomal subunit protein uS15 [K02953]
* 138322937: small ribosomal subunit protein uS11 [K02955]
* 138332575: small ribosomal subunit protein uS19-like [K02958]
* 138323303: small ribosomal subunit protein uS8A [K02957]
* 138329572: small ribosomal subunit protein uS9 [K02960]
* 138312508: small ribosomal subunit protein eS17-like [K02962]
* 138333041: small ribosomal subunit protein eS17-like [K02962]
* 138321958: small ribosomal subunit protein uS13 [K02964]
* 138317395: small ribosomal subunit protein eS19 isoform X1 [K02966]
* 138325338: small ribosomal subunit protein uS10 [K02969]
* 138325452: small ribosomal subunit protein eS21-like [K02971]
* 138336912: small ribosomal subunit protein uS12 [K02973]
* 138322806: small ribosomal subunit protein eS24-like isoform X1 [K02974]
* 138317557: small ribosomal subunit protein eS25-like [K02975]
* 138310471: small ribosomal subunit protein eS26-like [K02976]
* 138305429: small ribosomal subunit protein eS27-like [K02978]
* 138318457: ubiquitin-ribosomal protein eS31 fusion protein [K02977]
* 138319184: ubiquitin-like FUBI-ribosomal protein eS30 fusion protein [K02983]
* 138323166: small ribosomal subunit protein RACK1-like [K14753]
* 138321308: small ribosomal subunit protein uS2m-like [K02967]
* 138317314: LOW QUALITY PROTEIN: small ribosomal subunit protein uS5m-like [K02988]
* 138304982: small ribosomal subunit protein bS6m-like [K02990]
* 138323470: small ribosomal subunit protein uS7m-like [K02992]
* 138335061: small ribosomal subunit protein uS9m-like [K02996]
* 138333976: uncharacterized protein isoform X1 [K02948]
* 138309239: small ribosomal subunit protein uS14m-like [K02954]
* 138333468: small ribosomal subunit protein bS16m-like [K02959]
* 138315400: small ribosomal subunit protein uS17m-like [K02961]
* 138317872: large ribosomal subunit protein mL66-like [K02963]
* 138335113: uncharacterized protein isoform X1 [K02963]
* 138329225: small ribosomal subunit protein bS21m-like [K02970]
* 138320903: small ribosomal subunit protein mS40-like [K16174]
* 138321396: LOW QUALITY PROTEIN: small ribosomal subunit protein mS22-like [K17401]
* 138321420: small ribosomal subunit protein mS22-like [K17401]
* 138331544: small ribosomal subunit protein mS23-like [K17402]
* 138323733: small ribosomal subunit protein uS3m-like [K17403]
* 138304902: small ribosomal subunit protein mS25-like [K17404]
* 138335013: small ribosomal subunit protein mS26-like [K17405]
* 138332954: small ribosomal subunit protein mS27-like [K17406]
* 138308892: small ribosomal subunit protein bS1m-like [K17407]
* 138333307: small ribosomal subunit protein mS29-like [K17408]
* 138332947: large ribosomal subunit protein mL65-like [K17409]
* 138336767: small ribosomal subunit protein mS33-like [K17411]
* 138324572: small ribosomal subunit protein mS34-like [K17412]
* 138323345: small ribosomal subunit protein mS35-like [K17413]
* 138332739: alpha-ketoglutarate dehydrogenase component 4-like [K17414]
* 138323051: uncharacterized protein [K27290]
* 138335129: small ribosomal subunit protein mS39-like [K17659]
* 138324089: large ribosomal subunit protein uL3-like [K02925]
* 138333557: large ribosomal subunit protein uL4A-like [K02930]
* 138321604: large ribosomal subunit protein uL18-like [K02932]
* 138331350: large ribosomal subunit protein eL6-like [K02934]
* 138309744: large ribosomal subunit protein uL30-like [K02937]
* 138321616: large ribosomal subunit protein eL8-like isoform X1 [K02936]
* 138308226: large ribosomal subunit protein uL2-like [K02938]
* 138328486: large ribosomal subunit protein uL6-like [K02940]
* 138323747: large ribosomal subunit protein uL16-like [K02866]
* 138324006: large ribosomal subunit protein uL1-like [K02865]
* 138309366: large ribosomal subunit protein uL5-like [K02868]
* 138330155: large ribosomal subunit protein uL11-like [K02870]
* 138315491: large ribosomal subunit protein eL13-like [K02873]
* 138324889: large ribosomal subunit protein uL13-like [K02872]
* 138316217: large ribosomal subunit protein eL14-like [K02875]
* 138329136: large ribosomal subunit protein eL15-like [K02877]
* 138333860: large ribosomal subunit protein uL22-like [K02880]
* 138304861: large ribosomal subunit protein eL20-like [K02882]
* 138309292: large ribosomal subunit protein eL19-like [K02885]
* 138327424: large ribosomal subunit protein eL21-like [K02889]
* 138321619: large ribosomal subunit protein uL14 [K02894]
* 138331469: large ribosomal subunit protein uL23-like [K02893]
* 138333202: large ribosomal subunit protein eL24-like [K02896]
* 138333296: probable ribosome biogenesis protein RLP24 [K02896]
* 138334780: large ribosomal subunit protein uL24-like [K02898]
* 138314740: large ribosomal subunit protein eL27-like [K02901]
* 138328955: large ribosomal subunit protein uL15-like [K02900]
* 138321690: large ribosomal subunit protein eL28-like [K02903]
* 138309736: large ribosomal subunit protein eL30 [K02908]
* 138327981: large ribosomal subunit protein eL31-like [K02910]
* 138330158: large ribosomal subunit protein eL32-like [K02912]
* 138323476: large ribosomal subunit protein eL34-like [K02915]
* 138321430: large ribosomal subunit protein uL29-like [K02918]
* 138307822: large ribosomal subunit protein eL33-like [K02917]
* 138333415: large ribosomal subunit protein eL36-like [K02920]
* 138325521: large ribosomal subunit protein eL37A-like [K02922]
* 138314738: large ribosomal subunit protein eL43 [K02921]
* 138317673: ubiquitin-ribosomal protein eL40 fusion protein [K02927]
* 138328167: uncharacterized protein [K02929]
* 138308440: large ribosomal subunit protein uL10-like [K02941]
* 138308512: large ribosomal subunit protein P1-like [K02942]
* 138332260: large ribosomal subunit protein P2-like [K02943]
* 138323565: large ribosomal subunit protein uL1-like isoform X1 [K02863]
* 138305029: large ribosomal subunit protein uL2m-like [K02886]
* 138315142: large ribosomal subunit protein uL3m-like [K02906]
* 138319286: large ribosomal subunit protein uL4m-like [K02926]
* 138305517: large ribosomal subunit protein bL9-like [K02939]
* 138314949: large ribosomal subunit protein uL10m-like [K02864]
* 138318075: large ribosomal subunit protein uL11m-like [K02867]
* 138323525: large ribosomal subunit protein bL12-like [K02935]
* 138325330: large ribosomal subunit protein uL13m-like [K02871]
* 138319105: large ribosomal subunit protein uL14m-like [K02874]
* 138325317: large ribosomal subunit protein uL15m-like [K02876]
* 138331795: large ribosomal subunit protein uL16m-like [K02878]
* 138317377: large ribosomal subunit protein bL17m-like [K02879]
* 138331426: large ribosomal subunit protein uL18m-like [K02881]
* 138324023: large ribosomal subunit protein bL19m-like [K02884]
* 138317019: large ribosomal subunit protein bL20m-like [K02887]
* 138329135: large ribosomal subunit protein bL21m-like [K02888]
* 138327333: large ribosomal subunit protein uL22m-like [K02890]
* 138331653: LOW QUALITY PROTEIN: large ribosomal subunit protein uL23m-like [K02892]
* 138331763: large ribosomal subunit protein uL23m-like [K02892]
* 138333972: large ribosomal subunit protein uL24m-like [K02895]
* 138323817: large ribosomal subunit protein bL27m-like [K02899]
* 138327680: large ribosomal subunit protein bL28m-like [K02902]
* 138327716: uncharacterized protein [K02907]
* 138321590: large ribosomal subunit protein bL32m-like [K02911]
* 138335391: large ribosomal subunit protein bL35m-like [K02916]
* 138317771: large ribosomal subunit protein mL37-like [K17418]
* 138315555: large ribosomal subunit protein mL38-like [K17419]
* 138317335: large ribosomal subunit protein mL39-like [K17420]
* 138317871: large ribosomal subunit protein mL40-like [K17421]
* 138317240: uncharacterized protein [K17422]
* 138336942: large ribosomal subunit protein mL42-like [K17423]
* 138335206: large ribosomal subunit protein mL43-like [K17424]
* 138332337: large ribosomal subunit protein mL44-like [K17425; EC 3.1.26.-]
* 138320939: large ribosomal subunit protein mL45-like isoform X1 [K17426]
* 138336255: large ribosomal subunit protein mL46-like [K17427]
* 138323173: large ribosomal subunit protein uL29m-like [K17428]
* 138318901: large ribosomal subunit protein mL48-like isoform X1 [K17429]
* 138332153: large ribosomal subunit protein mL50-like [K17431]
* 138320634: large ribosomal subunit protein mL51-like [K17432]
* 138316149: large ribosomal subunit protein mL52-like [K17433]
* 138308890: large ribosomal subunit protein mL53-like [K17434]
* 138320061: large ribosomal subunit protein mL54-like [K17435]
* 138312703: large ribosomal subunit protein mL55-like isoform X1 [K17436]
* 138325750: large ribosomal subunit protein mL55-like isoform X1 [K17436]
* 138332338: large ribosomal subunit protein mL63-like [K29076]
* 138325116: large ribosomal subunit protein mL64-like [K29077]
